MapMan bin: Protein biosynthesis > ribosome biogenesis > large ribosomal subunit (LSU) > LSU proteome > component RPL22
Species: Oryza brachyantha
Database: MapMan bin assignment (PLAZA 5.0)
Identifier: 17.1.2.1.22
Parent bin: Protein biosynthesis > ribosome biogenesis > large ribosomal subunit (LSU) > LSU proteome

Genes assigned to this bin (2):
- LOC102706458 (60S ribosomal protein L22-2)
- LOC102709011 (60S ribosomal protein L22-2)
